Fatty acid degradation in Ogataea polymorpha
Subsystem of HOMOLOGY (hanpo-GEM), a genome-scale metabolic model of Ogataea polymorpha. It holds 94 reactions and 12 genes.

1. acetyl-CoA C-acyltransferase (palmitoyl-CoA) (r_0100), EC 2.3.1.16
   3-oxooctadecanoyl-CoA + CoA → acetyl-CoA + palmitoyl-CoA  (peroxisome)
   Genes: Hanpo2_93183
   Note: Included by getModelFromHomology

2. acyl-CoA oxidase (hexadecanoyl-CoA) (r_0123), EC 1.3.3.6
   oxygen + palmitoyl-CoA → hexadec-2-enoyl-CoA + hydrogen peroxide  (peroxisome)
   Genes: Hanpo2_15513
   Note: Included by getModelFromHomology

3. acetyl-CoA C-acyltransferase (tetracosanoyl-CoA) (r_0101), EC 2.3.1.16
   3-oxohexacosanoyl-CoA + CoA → acetyl-CoA + tetracosanoyl-CoA  (peroxisome)
   Genes: Hanpo2_93183
   Note: Included by getModelFromHomology

4. acyl-CoA oxidase (tetracosanoyl-CoA) (r_2241), EC 1.3.3.6
   oxygen + tetracosanoyl-CoA → hydrogen peroxide + trans-tetracos-2-enoyl-CoA  (peroxisome)
   Genes: Hanpo2_15513
   Note: Included by getModelFromHomology

5. acetyl-CoA C-acyltransferase (myristoyl-CoA) (r_0102), EC 2.3.1.16
   3-oxopalmitoyl-CoA + CoA → acetyl-CoA + myristoyl-CoA  (peroxisome)
   Genes: Hanpo2_93183
   Note: Included by getModelFromHomology

6. acyl-CoA oxidase (tetradecanoyl-CoA) (r_0125), EC 1.3.3.6
   myristoyl-CoA + oxygen → hydrogen peroxide + trans-tetradec-2-enoyl-CoA  (peroxisome)
   Genes: Hanpo2_15513
   Note: Included by getModelFromHomology

7. acetyl-CoA C-acetyltransferase (r_0103), EC 2.3.1.9
   2 acetyl-CoA ⇌ acetoacetyl-CoA + CoA  (cytoplasm)
   Genes: Hanpo2_16634
   Note: Included by getModelFromHomology

8. acetyl-CoA C-acetyltransferase (r_0104), EC 2.3.1.9
   2 acetyl-CoA ⇌ acetoacetyl-CoA + CoA  (mitochondrion)
   Genes: Hanpo2_16634
   Note: Included by getModelFromHomology

9. acetyl-CoA C-acyltransferase (lauroyl-CoA) (r_0105), EC 2.3.1.16
   3-oxotetradecanoyl-CoA + CoA → acetyl-CoA + lauroyl-CoA  (peroxisome)
   Genes: Hanpo2_93183
   Note: Included by getModelFromHomology

10. acyl-CoA oxidase (dodecanoyl-CoA) (r_0121), EC 1.3.3.6
   lauroyl-CoA + oxygen → hydrogen peroxide + trans-dodec-2-enoyl-CoA  (peroxisome)
   Genes: Hanpo2_15513
   Note: Included by getModelFromHomology

11. acetyl-CoA C-acyltransferase (octanoyl-CoA) (r_0106), EC 2.3.1.16
   3-oxodecanoyl-CoA + CoA → acetyl-CoA + octanoyl-CoA  (peroxisome)
   Genes: Hanpo2_93183
   Note: Included by getModelFromHomology

12. acyl-CoA oxidase (octanoyl-CoA) (r_2238), EC 1.3.3.6
   octanoyl-CoA + oxygen → hydrogen peroxide + trans-oct-2-enoyl-CoA  (peroxisome)
   Genes: Hanpo2_15513
   Note: Included by getModelFromHomology

13. acetyl-CoA C-acyltransferase (decanoyl-CoA) (r_0107), EC 2.3.1.16
   3-oxolauroyl-CoA + CoA → acetyl-CoA + decanoyl-CoA  (peroxisome)
   Genes: Hanpo2_93183
   Note: Included by getModelFromHomology

14. acyl-CoA oxidase (decanoyl-CoA) (r_0120), EC 1.3.3.6
   decanoyl-CoA + oxygen → hydrogen peroxide + trans-dec-2-enoyl-CoA  (peroxisome)
   Genes: Hanpo2_15513
   Note: Included by getModelFromHomology

15. acyl-CoA oxidase (hexacosanoyl-CoA) (r_0122), EC 1.3.3.6
   hexacosanoyl-CoA + oxygen → hydrogen peroxide + trans-hexacos-2-enoyl-CoA  (peroxisome)
   Genes: Hanpo2_15513
   Note: Included by getModelFromHomology

16. mitochondrial alcohol dehydrogenase (r_0165), EC 1.1.1.1
   acetaldehyde + H+ + NADH → ethanol + NAD  (mitochondrion)
   Genes: Hanpo2_15412 or Hanpo2_82460
   Note: Included by getModelFromHomology

17. aldehyde dehydrogenase (2-methylbutanol, NAD) (r_0166), EC 1.1.1.-, 1.1.1.1, 1.1.1.284
   2-methylbutanal + H+ + NADH → 2-methylbutanol + NAD  (cytoplasm)
   Genes: Hanpo2_15412 or Hanpo2_82460 or Hanpo2_97210 or Hanpo2_15412 or Hanpo2_82460
   Note: Included by getModelFromHomology

18. aldehyde dehydrogenase (2-methylbutanol, NAD) (r_0167), EC 1.1.1.1
   2-methylbutanal + H+ + NADH → 2-methylbutanol + NAD  (mitochondrion)
   Genes: Hanpo2_15412 or Hanpo2_82460
   Note: Included by getModelFromHomology

19. aldehyde dehydrogenase (2-phenylethanol, NAD) (r_0169), EC 1.1.1.-, 1.1.1.1, 1.1.1.284
   H+ + NADH + phenylacetaldehyde → 2-phenylethanol + NAD  (cytoplasm)
   Genes: Hanpo2_15412 or Hanpo2_82460 or Hanpo2_97210 or Hanpo2_15412 or Hanpo2_82460
   Note: Included by getModelFromHomology

20. aldehyde dehydrogenase (2-phenylethanol, NAD) (r_0170), EC 1.1.1.1
   H+ + NADH + phenylacetaldehyde → 2-phenylethanol + NAD  (mitochondrion)
   Genes: Hanpo2_15412 or Hanpo2_82460
   Note: Included by getModelFromHomology

21. aldehyde dehydrogenase (acetylaldehyde, NAD) (r_0174), EC 1.2.1.5
   acetaldehyde + H2O + NAD → acetate + 2 H+ + NADH  (mitochondrion)
   Genes: Hanpo2_16764 or Hanpo2_50694 or Hanpo2_92047 or Hanpo2_92307 or Hanpo2_94101
   Note: Included by getModelFromHomology

22. aldehyde dehydrogenase (acetylaldehyde, NADP) (r_0175), EC 1.2.1.5
   acetaldehyde + H2O + NADP(+) → acetate + 2 H+ + NADPH  (mitochondrion)
   Genes: Hanpo2_16764 or Hanpo2_50694 or Hanpo2_92047 or Hanpo2_92307 or Hanpo2_94101 or Hanpo2_16764 or Hanpo2_50694 or Hanpo2_92047 or Hanpo2_92307 or Hanpo2_94101
   Note: Included by getModelFromHomology

23. aldehyde dehydrogenase (indole-3-acetaldehyde, NAD) (r_0176), EC 1.2.1.5
   H2O + indol-3-ylacetaldehyde + NAD → 2 H+ + indole-3-acetate + NADH  (mitochondrion)
   Genes: Hanpo2_16764 or Hanpo2_50694 or Hanpo2_92047 or Hanpo2_92307 or Hanpo2_94101
   Note: Included by getModelFromHomology

24. aldehyde dehydrogenase (indole-3-acetaldehyde, NADP) (r_0177), EC 1.2.1.4
   H2O + indol-3-ylacetaldehyde + NADP(+) → 2 H+ + indole-3-acetate + NADPH  (cytoplasm)
   Genes: Hanpo2_16764 or Hanpo2_50694 or Hanpo2_92047 or Hanpo2_92307 or Hanpo2_94101
   Note: Included by getModelFromHomology

25. aldehyde dehydrogenase (indole-3-acetaldehyde, NADP) (r_0178), EC 1.2.1.5
   H2O + indol-3-ylacetaldehyde + NADP(+) → 2 H+ + indole-3-acetate + NADPH  (mitochondrion)
   Genes: Hanpo2_16764 or Hanpo2_50694 or Hanpo2_92047 or Hanpo2_92307 or Hanpo2_94101 or Hanpo2_16764 or Hanpo2_50694 or Hanpo2_92047 or Hanpo2_92307 or Hanpo2_94101
   Note: Included by getModelFromHomology

26. aldehyde dehydrogenase (isoamyl alcohol, NAD) (r_0179), EC 1.1.1.-, 1.1.1.1, 1.1.1.284
   3-methylbutanal + H+ + NADH → isoamylol + NAD  (cytoplasm)
   Genes: Hanpo2_15412 or Hanpo2_82460 or Hanpo2_97210 or Hanpo2_15412 or Hanpo2_82460
   Note: Included by getModelFromHomology

27. aldehyde dehydrogenase (isoamyl alcohol, NAD) (r_0180), EC 1.1.1.1
   3-methylbutanal + H+ + NADH → isoamylol + NAD  (mitochondrion)
   Genes: Hanpo2_15412 or Hanpo2_82460
   Note: Included by getModelFromHomology

28. aldehyde dehydrogenase (isobutyl alcohol, NAD) (r_0182), EC 1.1.1.-, 1.1.1.1, 1.1.1.284
   H+ + isobutyraldehyde + NADH → isobutanol + NAD  (cytoplasm)
   Genes: Hanpo2_15412 or Hanpo2_82460 or Hanpo2_97210 or Hanpo2_15412 or Hanpo2_82460
   Note: Included by getModelFromHomology

29. aldehyde dehydrogenase (isobutyl alcohol, NAD) (r_0183), EC 1.1.1.1
   H+ + isobutyraldehyde + NADH → isobutanol + NAD  (mitochondrion)
   Genes: Hanpo2_15412 or Hanpo2_82460
   Note: Included by getModelFromHomology

30. aldehyde dehydrogenase (tryptophol, NAD) (r_0186), EC 1.1.1.-, 1.1.1.1, 1.1.1.284
   H+ + indol-3-ylacetaldehyde + NADH → NAD + tryptophol  (cytoplasm)
   Genes: Hanpo2_15412 or Hanpo2_82460 or Hanpo2_97210 or Hanpo2_15412 or Hanpo2_82460
   Note: Included by getModelFromHomology

31. aldehyde dehydrogenase (tryptophol, NAD) (r_0187), EC 1.1.1.1
   H+ + indol-3-ylacetaldehyde + NADH → NAD + tryptophol  (mitochondrion)
   Genes: Hanpo2_15412 or Hanpo2_82460
   Note: Included by getModelFromHomology

32. Aminobutyraldehyde dehydrogenase (r_0201), EC 1.2.1.5
   4-aminobutanal + H2O + NAD → gamma-aminobutyrate + 2 H+ + NADH  (mitochondrion)
   Genes: Hanpo2_16764 or Hanpo2_50694 or Hanpo2_92047 or Hanpo2_92307 or Hanpo2_94101
   Note: Included by getModelFromHomology

33. formaldehyde dehydrogenase (r_0443), EC 1.1.1.-, 1.1.1.1, 1.1.1.284
   formaldehyde + glutathione + NAD → H+ + NADH + S-formylglutathione  (cytoplasm)
   Genes: Hanpo2_97210
   Note: Included by getModelFromHomology

34. fatty-acid--CoA ligase (dodecanoate), ER membrane (r_2194), EC 6.2.1.3
   CoA + ATP + laurate ⇌ lauroyl-CoA + AMP + diphosphate  (endoplasmic reticulum membrane)
   Genes: Hanpo2_15190
   Note: Included by getModelFromHomology

35. fatty-acid--CoA ligase (tetradecanoate), ER membrane (r_2195), EC 6.2.1.3
   CoA + ATP + myristate ⇌ myristoyl-CoA + AMP + diphosphate  (endoplasmic reticulum membrane)
   Genes: Hanpo2_15190 or Hanpo2_15190
   Note: Included by getModelFromHomology

36. fatty-acid--CoA ligase (hexadecanoate), ER membrane (r_2196), EC 6.2.1.3
   CoA + ATP + palmitate ⇌ palmitoyl-CoA + AMP + diphosphate  (endoplasmic reticulum membrane)
   Genes: Hanpo2_15190 or Hanpo2_15190
   Note: Included by getModelFromHomology

37. fatty-acid--CoA ligase (hexadecenoate), ER membrane (r_2197), EC 6.2.1.3
   CoA + ATP + palmitoleate ⇌ palmitoleoyl-CoA(4-) + AMP + diphosphate  (endoplasmic reticulum membrane)
   Genes: Hanpo2_15190 or Hanpo2_15190
   Note: Included by getModelFromHomology

38. fatty-acid--CoA ligase (octadecanoate), ER membrane (r_2198), EC 6.2.1.3
   CoA + ATP + stearate ⇌ stearoyl-CoA + AMP + diphosphate  (endoplasmic reticulum membrane)
   Genes: Hanpo2_15190 or Hanpo2_15190
   Note: Included by getModelFromHomology

39. fatty-acid--CoA ligase (octadecenoate), ER membrane (r_2199), EC 6.2.1.3
   CoA + ATP + oleate ⇌ oleoyl-CoA + AMP + diphosphate  (endoplasmic reticulum membrane)
   Genes: Hanpo2_15190 or Hanpo2_15190
   Note: Included by getModelFromHomology

40. fatty-acid--CoA ligase (dodecanoate), lipid particle (r_2200), EC 6.2.1.3
   CoA + ATP + laurate ⇌ diphosphate + AMP + lauroyl-CoA  (lipid particle)
   Genes: Hanpo2_15190
   Note: Included by getModelFromHomology

41. fatty-acid--CoA ligase (tetradecanoate), lipid particle (r_2201), EC 6.2.1.3
   CoA + ATP + myristate ⇌ diphosphate + AMP + myristoyl-CoA  (lipid particle)
   Genes: Hanpo2_15190 or Hanpo2_15190
   Note: Included by getModelFromHomology

42. fatty-acid--CoA ligase (hexadecanoate), lipid particle (r_2202), EC 6.2.1.3
   CoA + ATP + palmitate ⇌ diphosphate + AMP + palmitoyl-CoA  (lipid particle)
   Genes: Hanpo2_15190 or Hanpo2_15190
   Note: Included by getModelFromHomology

43. fatty-acid--CoA ligase (hexadecenoate), lipid particle (r_2203), EC 6.2.1.3
   CoA + ATP + palmitoleate ⇌ diphosphate + AMP + palmitoleoyl-CoA(4-)  (lipid particle)
   Genes: Hanpo2_15190 or Hanpo2_15190
   Note: Included by getModelFromHomology

44. fatty-acid--CoA ligase (octadecanoate), lipid particle (r_2204), EC 6.2.1.3
   CoA + ATP + stearate ⇌ diphosphate + AMP + stearoyl-CoA  (lipid particle)
   Genes: Hanpo2_15190 or Hanpo2_15190
   Note: Included by getModelFromHomology

45. fatty-acid--CoA ligase (octadecenoate), lipid particle (r_2205), EC 6.2.1.3
   CoA + ATP + oleate ⇌ diphosphate + AMP + oleoyl-CoA  (lipid particle)
   Genes: Hanpo2_15190 or Hanpo2_15190
   Note: Included by getModelFromHomology

46. fatty-acid--CoA ligase (arachidate), cell envelope (r_2209), EC 6.2.1.3
   ATP + CoA + arachidate ⇌ AMP + diphosphate + icosanoyl-CoA  (cell envelope)
   Genes: Hanpo2_15190
   Note: Included by getModelFromHomology

47. fatty-acid--CoA ligase (behenate), cell envelope (r_2210), EC 6.2.1.3
   ATP + CoA + behenate ⇌ AMP + diphosphate + docosanoyl-CoA  (cell envelope)
   Genes: Hanpo2_15190
   Note: Included by getModelFromHomology

48. fatty-acid--CoA ligase (lignoceric acid), cell envelope (r_2211), EC 6.2.1.3
   ATP + CoA + lignoceric acid ⇌ AMP + diphosphate + tetracosanoyl-CoA  (cell envelope)
   Genes: Hanpo2_15190
   Note: Included by getModelFromHomology

49. fatty-acid--CoA ligase (cerotic acid), cell envelope (r_2212), EC 6.2.1.3
   ATP + CoA + cerotic acid ⇌ AMP + diphosphate + hexacosanoyl-CoA  (cell envelope)
   Genes: Hanpo2_15190
   Note: Included by getModelFromHomology

50. acyl-CoA oxidase (palmitoleoyl-CoA) (r_2242), EC 1.3.3.6
   oxygen + palmitoleoyl-CoA(4-) → hydrogen peroxide + trans-2,cis-9-hexadecadienoyl-CoA  (peroxisome)
   Genes: Hanpo2_15513
   Note: Included by getModelFromHomology

51. acyl-CoA oxidase (oleoyl-CoA) (r_2245), EC 1.3.3.6
   oleoyl-CoA + oxygen → hydrogen peroxide + trans-2,cis-9-octadecadienoyl-CoA  (peroxisome)
   Genes: Hanpo2_15513
   Note: Included by getModelFromHomology

52. acetyl-CoA C-acyltransferase (acetyl-CoA) (r_2283), EC 2.3.1.16
   CoA + acetoacetyl-CoA → 2 acetyl-CoA  (peroxisome)
   Genes: Hanpo2_93183
   Note: Included by getModelFromHomology

53. acetyl-CoA C-acyltransferase (butanoyl-CoA) (r_2284), EC 2.3.1.16
   CoA + 3-oxohexanoyl-CoA → acetyl-CoA + butanoyl-CoA  (peroxisome)
   Genes: Hanpo2_93183
   Note: Included by getModelFromHomology

54. acyl-CoA oxidase (butanoyl-CoA) (r_2236), EC 1.3.3.6
   oxygen + butanoyl-CoA → hydrogen peroxide + but-2-enoyl-CoA  (peroxisome)
   Genes: Hanpo2_15513
   Note: Included by getModelFromHomology

55. acetyl-CoA C-acyltransferase (hexanoyl-CoA) (r_2285), EC 2.3.1.16
   CoA + 3-oxooctanoyl-CoA → acetyl-CoA + hexanoyl-CoA  (peroxisome)
   Genes: Hanpo2_93183
   Note: Included by getModelFromHomology

56. acyl-CoA oxidase (hexanoyl-CoA) (r_2237), EC 1.3.3.6
   oxygen + hexanoyl-CoA → hydrogen peroxide + trans-hex-2-enoyl-CoA  (peroxisome)
   Genes: Hanpo2_15513
   Note: Included by getModelFromHomology

57. acetyl-CoA C-acyltransferase (stearoyl-CoA) (r_2286), EC 2.3.1.16
   CoA + 3-oxoicosanoyl-CoA → acetyl-CoA + stearoyl-CoA  (peroxisome)
   Genes: Hanpo2_93183
   Note: Included by getModelFromHomology

58. acyl-CoA oxidase (octadecanoyl-CoA) (r_0124), EC 1.3.3.6
   oxygen + stearoyl-CoA → hydrogen peroxide + trans-octadec-2-enoyl-CoA  (peroxisome)
   Genes: Hanpo2_15513
   Note: Included by getModelFromHomology

59. acetyl-CoA C-acyltransferase (icosanoyl-CoA) (r_2287), EC 2.3.1.16
   CoA + 3-oxodocosanoyl-CoA → acetyl-CoA + icosanoyl-CoA  (peroxisome)
   Genes: Hanpo2_93183
   Note: Included by getModelFromHomology

60. acyl-CoA oxidase (icosanoyl-CoA) (r_2239), EC 1.3.3.6
   oxygen + icosanoyl-CoA → hydrogen peroxide + trans-icos-2-enoyl-CoA  (peroxisome)
   Genes: Hanpo2_15513
   Note: Included by getModelFromHomology

61. acetyl-CoA C-acyltransferase (docosanoyl-CoA) (r_2288), EC 2.3.1.16
   CoA + 3-oxotetracosanoyl-CoA → acetyl-CoA + docosanoyl-CoA  (peroxisome)
   Genes: Hanpo2_93183
   Note: Included by getModelFromHomology

62. acyl-CoA oxidase (docosanoyl-CoA) (r_2240), EC 1.3.3.6
   oxygen + docosanoyl-CoA → hydrogen peroxide + trans-docos-2-enoyl-CoA  (peroxisome)
   Genes: Hanpo2_15513
   Note: Included by getModelFromHomology

63. acetyl-CoA C-acyltransferase (cis-tetradec-7-enoyl-CoA) (r_2289), EC 2.3.1.16
   CoA + 3-oxo-cis-hexadec-9-enoyl-CoA → acetyl-CoA + cis-tetradec-7-enoyl-CoA  (peroxisome)
   Genes: Hanpo2_93183
   Note: Included by getModelFromHomology

64. acyl-CoA oxidase (cis-tetradec-7-enoyl-CoA) (r_2243), EC 1.3.3.6
   oxygen + cis-tetradec-7-enoyl-CoA → hydrogen peroxide + trans-2,cis-7-tetradecadienoyl-CoA  (peroxisome)
   Genes: Hanpo2_15513
   Note: Included by getModelFromHomology

65. acetyl-CoA C-acyltransferase (cis-dodec-5-enoyl-CoA) (r_2290), EC 2.3.1.16
   CoA + 3-oxo-cis-tetradec-7-enoyl-CoA → acetyl-CoA + cis-dodec-5-enoyl-CoA  (peroxisome)
   Genes: Hanpo2_93183
   Note: Included by getModelFromHomology

66. acyl-CoA oxidase (cis-dodec-5-enoyl-CoA) (r_2244), EC 1.3.3.6
   oxygen + cis-dodec-5-enoyl-CoA → hydrogen peroxide + trans-2,cis-5-dodecadienoyl-CoA  (peroxisome)
   Genes: Hanpo2_15513
   Note: Included by getModelFromHomology

67. acetyl-CoA C-acyltransferase (cis-dec-3-enoyl-CoA) (r_2291), EC 2.3.1.16
   CoA + 3-oxo-cis-dodec-5-enoyl-CoA → acetyl-CoA + cis-dec-3-enoyl-CoA  (peroxisome)
   Genes: Hanpo2_93183
   Note: Included by getModelFromHomology

68. acetyl-CoA C-acyltransferase (cis-hexadec-7-enoyl-CoA) (r_2292), EC 2.3.1.16
   CoA + 3-oxo-cis-octadec-9-enoyl-CoA → acetyl-CoA + cis-hexadec-7-enoyl-CoA  (peroxisome)
   Genes: Hanpo2_93183
   Note: Included by getModelFromHomology

69. acyl-CoA oxidase (cis-hexadec-7-enoyl-CoA) (r_2246), EC 1.3.3.6
   oxygen + cis-hexadec-7-enoyl-CoA → hydrogen peroxide + trans-2,cis-7-hexadecadienoyl-CoA  (peroxisome)
   Genes: Hanpo2_15513
   Note: Included by getModelFromHomology

70. acetyl-CoA C-acyltransferase (cis-tetradec-5-enoyl-CoA) (r_2293), EC 2.3.1.16
   CoA + 3-oxo-cis-hexadec-7-enoyl-CoA → acetyl-CoA + cis-tetradec-5-enoyl-CoA  (peroxisome)
   Genes: Hanpo2_93183
   Note: Included by getModelFromHomology

71. acyl-CoA oxidase (cis-tetradec-5-enoyl-CoA) (r_2247), EC 1.3.3.6
   oxygen + cis-tetradec-5-enoyl-CoA → hydrogen peroxide + trans-2,cis-5-tetradecadienoyl-CoA  (peroxisome)
   Genes: Hanpo2_15513
   Note: Included by getModelFromHomology

72. acetyl-CoA C-acyltransferase (cis-dodec-3-enoyl-CoA) (r_2294), EC 2.3.1.16
   CoA + 3-oxo-cis-tetradec-5-enoyl-CoA → acetyl-CoA + cis-dodec-3-enoyl-CoA  (peroxisome)
   Genes: Hanpo2_93183
   Note: Included by getModelFromHomology

73. acetyl-CoA C-acetyltransferase (r_0103_rhto), EC 2.3.1.9
   2 acetyl-CoA → acetoacetyl-CoA + CoA  (cytoplasm)
   Note: Included by getModelFromHomology Closed in the default model.

74. acetyl-CoA C-acetyltransferase (r_0104_rhto), EC 2.3.1.9
   2 acetyl-CoA → acetoacetyl-CoA + CoA  (mitochondrion)
   Note: Included by getModelFromHomology Closed in the default model.

75. fatty-acid--CoA ligase (dodecanoate), ER membrane (r_2194_rhto), EC 6.2.1.3
   CoA + ATP + laurate → lauroyl-CoA + AMP + diphosphate  (endoplasmic reticulum membrane)
   Note: Included by getModelFromHomology Closed in the default model.

76. fatty-acid--CoA ligase (tetradecanoate), ER membrane (r_2195_rhto), EC 6.2.1.3
   CoA + ATP + myristate → myristoyl-CoA + AMP + diphosphate  (endoplasmic reticulum membrane)
   Note: Included by getModelFromHomology Closed in the default model.

77. fatty-acid--CoA ligase (hexadecanoate), ER membrane (r_2196_rhto), EC 6.2.1.3
   CoA + ATP + palmitate → palmitoyl-CoA + AMP + diphosphate  (endoplasmic reticulum membrane)
   Note: Included by getModelFromHomology Closed in the default model.

78. fatty-acid--CoA ligase (hexadecenoate), ER membrane (r_2197_rhto), EC 6.2.1.3
   CoA + ATP + palmitoleate → palmitoleoyl-CoA(4-) + AMP + diphosphate  (endoplasmic reticulum membrane)
   Note: Included by getModelFromHomology Closed in the default model.

79. fatty-acid--CoA ligase (octadecanoate), ER membrane (r_2198_rhto), EC 6.2.1.3
   CoA + ATP + stearate → stearoyl-CoA + AMP + diphosphate  (endoplasmic reticulum membrane)
   Note: Included by getModelFromHomology Closed in the default model.

80. fatty-acid--CoA ligase (octadecenoate), ER membrane (r_2199_rhto), EC 6.2.1.3
   CoA + ATP + oleate → oleoyl-CoA + AMP + diphosphate  (endoplasmic reticulum membrane)
   Note: Included by getModelFromHomology Closed in the default model.

81. fatty-acid--CoA ligase (dodecanoate), lipid particle (r_2200_rhto), EC 6.2.1.3
   CoA + ATP + laurate → diphosphate + AMP + lauroyl-CoA  (lipid particle)
   Note: Included by getModelFromHomology Closed in the default model.

82. fatty-acid--CoA ligase (tetradecanoate), lipid particle (r_2201_rhto), EC 6.2.1.3
   CoA + ATP + myristate → diphosphate + AMP + myristoyl-CoA  (lipid particle)
   Note: Included by getModelFromHomology Closed in the default model.

83. fatty-acid--CoA ligase (hexadecanoate), lipid particle (r_2202_rhto), EC 6.2.1.3
   CoA + ATP + palmitate → diphosphate + AMP + palmitoyl-CoA  (lipid particle)
   Note: Included by getModelFromHomology Closed in the default model.

84. fatty-acid--CoA ligase (hexadecenoate), lipid particle (r_2203_rhto), EC 6.2.1.3
   CoA + ATP + palmitoleate → diphosphate + AMP + palmitoleoyl-CoA(4-)  (lipid particle)
   Note: Included by getModelFromHomology Closed in the default model.

85. fatty-acid--CoA ligase (octadecanoate), lipid particle (r_2204_rhto), EC 6.2.1.3
   CoA + ATP + stearate → diphosphate + AMP + stearoyl-CoA  (lipid particle)
   Note: Included by getModelFromHomology Closed in the default model.

86. fatty-acid--CoA ligase (octadecenoate), lipid particle (r_2205_rhto), EC 6.2.1.3
   CoA + ATP + oleate → diphosphate + AMP + oleoyl-CoA  (lipid particle)
   Note: Included by getModelFromHomology Closed in the default model.

87. fatty-acid--CoA ligase (arachidate), cell envelope (r_2209_rhto), EC 6.2.1.3
   ATP + CoA + arachidate → AMP + diphosphate + icosanoyl-CoA  (cell envelope)
   Note: Included by getModelFromHomology Closed in the default model.

88. fatty-acid--CoA ligase (behenate), cell envelope (r_2210_rhto), EC 6.2.1.3
   ATP + CoA + behenate → AMP + diphosphate + docosanoyl-CoA  (cell envelope)
   Note: Included by getModelFromHomology Closed in the default model.

89. fatty-acid--CoA ligase (lignoceric acid), cell envelope (r_2211_rhto), EC 6.2.1.3
   ATP + CoA + lignoceric acid → AMP + diphosphate + tetracosanoyl-CoA  (cell envelope)
   Note: Included by getModelFromHomology Closed in the default model.

90. fatty-acid--CoA ligase (cerotic acid), cell envelope (r_2212_rhto), EC 6.2.1.3
   ATP + CoA + cerotic acid → AMP + diphosphate + hexacosanoyl-CoA  (cell envelope)
   Note: Included by getModelFromHomology Closed in the default model.

91. glutaryl-CoA dehydrogenase (t_0046)
   FAD + glutaryl-CoA → CO2 + FADH2 + crotonoyl-CoA  (mitochondrion)
   Note: Included by getModelFromHomology Closed in the default model.

92. alcohol dehydrogenase (ethanol to acetaldehyde) (r_0163), EC 1.1.1.1
   ethanol + NAD → acetaldehyde + H+ + NADH  (cytoplasm)
   Genes: Hanpo2_15412 or Hanpo2_82460
   Note: Included by getModelFromHomology

93. aldehyde dehydrogenase (acetaldehyde, NADP) (r_0173), EC 1.2.1.4
   acetaldehyde + H2O + NADP(+) → acetate + 2 H+ + NADPH  (cytoplasm)
   Genes: Hanpo2_16764 or Hanpo2_50694 or Hanpo2_92047 or Hanpo2_92307 or Hanpo2_94101
   Note: Included by getModelFromHomology

94. alcohol dehydrogenase, (acetaldehyde to ethanol) (r_2115), EC 1.1.1.1
   acetaldehyde + H+ + NADH → ethanol + NAD  (cytoplasm)
   Genes: Hanpo2_15412 or Hanpo2_82460 or Hanpo2_15412 or Hanpo2_82460
   Note: Included by getModelFromHomology